Thiamine diphosphate biosynthesis in Clostridium gasigenes

Class: Cofactor biosynthesis. Proteins placed by automatic annotation (unreviewed entries).

Sub-pathway: 4-methyl-5-(2-phosphoethyl)-thiazole from 5-(2-hydroxyethyl)-4-methylthiazole
Step 1 of 1: hydroxyethylthiazole kinase (EC 2.7.1.50). Genes: thiM (SAMN04488529_101852, A0A1H0NK12), SAMN04488529_107116 (A0A1H0TLC7)
  5-(2-hydroxyethyl)-4-methylthiazole + ATP = 4-methyl-5-(2-phosphooxyethyl)-thiazole + ADP + H(+) [RHEA:24212]

Sub-pathway: thiamine phosphate from 4-amino-2-methyl-5-diphosphomethylpyrimidine and 4-methyl-5-(2-phosphoethyl)-thiazole
Step 1 of 1: thiamine phosphate synthase (EC 2.5.1.3). Genes: thiE (SAMN04488529_101849, A0A1H0NJW6)
  2-[(2R,5Z)-2-carboxy-4-methylthiazol-5(2H)-ylidene]ethyl phosphate + 4-amino-2-methyl-5-(diphosphooxymethyl)pyrimidine + 2 H(+) = thiamine phosphate + CO2 + diphosphate [RHEA:47844]
  2-(2-carboxy-4-methylthiazol-5-yl)ethyl phosphate + 4-amino-2-methyl-5-(diphosphooxymethyl)pyrimidine + 2 H(+) = thiamine phosphate + CO2 + diphosphate [RHEA:47848]
  4-methyl-5-(2-phosphooxyethyl)-thiazole + 4-amino-2-methyl-5-(diphosphooxymethyl)pyrimidine + H(+) = thiamine phosphate + diphosphate [RHEA:22328]

Not placed at a step:
Member: tRNA uracil 4-sulfurtransferase (EC 2.8.1.4). Genes: thiI (SAMN04488529_10859, A0A1H0TV11)
  [ThiI sulfur-carrier protein]-S-sulfanyl-L-cysteine + a uridine in tRNA + 2 reduced [2Fe-2S]-[ferredoxin] + ATP + H(+) = [ThiI sulfur-carrier protein]-L-cysteine + a 4-thiouridine in tRNA + 2 oxidized [2Fe-2S]-[ferredoxin] + AMP + diphosphate [RHEA:24176]
  [ThiS sulfur-carrier protein]-C-terminal Gly-Gly-AMP + S-sulfanyl-L-cysteinyl-[cysteine desulfurase] + AH2 = [ThiS sulfur-carrier protein]-C-terminal-Gly-aminoethanethioate + L-cysteinyl-[cysteine desulfurase] + A + AMP + 2 H(+) [RHEA:43340]
Member: aminopyrimidine aminohydrolase (EC 3.5.99.2). Genes: SAMN04488529_101851 (A0A1H0NJP6)
  4-amino-5-aminomethyl-2-methylpyrimidine + H2O = 4-amino-5-hydroxymethyl-2-methylpyrimidine + NH4(+) [RHEA:31799]
  thiamine + H2O = 5-(2-hydroxyethyl)-4-methylthiazole + 4-amino-5-hydroxymethyl-2-methylpyrimidine + H(+) [RHEA:17509]
